Non-phosphorylated Entner-Doudoroff pathway in Alkalibacter rhizosphaerae ES005

Genome GCF_017352215.1 (Clostridia); 3 of 11 orthologous groups present.

- Gdh, Glucose 1-dehydrogenase (COG1063; EC 1.1.1.47): J0B03_RS03435 (WP_207300473.1, 409 aa), J0B03_RS03625 (WP_207300510.1, 339 aa), J0B03_RS03775 (WP_207300535.1, 340 aa), J0B03_RS03980 (WP_207300568.1, 347 aa), J0B03_RS04325 (WP_207300632.1, 365 aa), J0B03_RS08620 (WP_207299213.1, 351 aa)
- Gnl, Gluconolactonase (COG3386; EC 3.1.1.17): J0B03_RS07625 (WP_207299043.1, 301 aa)
- GntF, Gluconate kinase (COG1070; EC 2.7.1.12): J0B03_RS02395 (WP_207300291.1, 520 aa)
Not found in this genome: Gld (COG2303), GntK (COG3265), Gad (COG4948), CutA (COG1529), CutB (COG1319), CutC (COG2080), GckA (COG2379), GarK (COG1929)
